A KEGG organism pathway
Organism: Homoserinibacter sp. YIM 151385 (Prokaryotes > Bacteria > Actinomycetota > Homoserinibacter)
The steps and any description are KEGG's general ones. This genome's genes are matched to them by orthology.

[Reactions]
* Chloroacetaldehyde => Chloroacetic acid. Chloroacetaldehyde + NAD+ + H2O <=> Chloroacetic acid + NADH + H+ (R05286, EC 1.2.1.3). Catalysed by aldehyde dehydrogenase (NAD+): OF852_06690.
* trans-3-Chloroallyl aldehyde => trans-3-Chloroacrylic acid. trans-3-Chloroallyl aldehyde + H2O <=> trans-3-Chloroacrylic acid + 2 H+ (R05237, EC 1.2.1.3). Catalysed by aldehyde dehydrogenase (NAD+): OF852_06690.
* cis-3-Chloroallyl aldehyde => cis-3-Chloroacrylic acid. cis-3-Chloroallyl aldehyde + H2O <=> cis-3-Chloroacrylic acid + 2 H+ (R05238, EC 1.2.1.3). Catalysed by aldehyde dehydrogenase (NAD+): OF852_06690.

[Compounds on the reference map, across all species]
CO2; Acetyl-CoA; Glyoxylate; Formate; Formaldehyde; Acetaldehyde; Glycolate; Oxalate; 3-Oxopropanoate; CO; Ethylene glycol; Acetylene; Dichloromethane; Ethylene; Ethylene oxide; trans-1,3-Dichloropropene; cis-1,3-Dichloropropene; trans-3-Chloro-2-propene-1-ol; cis-3-Chloro-2-propene-1-ol; trans-3-Chloroallyl aldehyde; trans-3-Chloroacrylic acid; cis-3-Chloroacrylic acid; 1,2-Dichloroethane; 2-Chloroethanol; Chloroacetaldehyde; Chloroacetic acid; Tetrachloroethene; Trichloroethene; trans-1,2-Dichloroethene; cis-1,2-Dichloroethene; Vinyl chloride; Trichloroethanol; TCE epoxide; Dichloroacetate; Trichloroacetate; Chloral; cis-3-Chloroallyl aldehyde; 1,1,1-Trichloroethane; 1,1-Dichloroethane; Chloroethane; Chloroethylene oxide; 2-Hydroxyethyl-CoM; 2-Chloro-2-hydroxyethyl-CoM

The pathway described above: Chloroalkane and chloroalkene degradation - Homoserinibacter sp. YIM 151385
KEGG pathway hom00625
Class: Metabolism > Xenobiotics biodegradation and metabolism

[Related pathways]
* Pyruvate metabolism; Glyoxylate and dicarboxylate metabolism; Methane metabolism
